Organism: Paramesorhizobium leguminum. Proteins placed by automatic annotation (unreviewed entries).

Sub-pathway: L-tryptophan from chorismate
Step 1 of 5: anthranilate synthase (EC 4.1.3.27). Genes: C7477_11655 (A0A318SYX1)
  chorismate + L-glutamine = anthranilate + pyruvate + L-glutamate + H(+) [RHEA:21732]
Step 2 of 5: anthranilate phosphoribosyltransferase (EC 2.4.2.18). Genes: trpD (C7477_108128, A0A318T1A0)
  N-(5-phospho-beta-D-ribosyl)anthranilate + diphosphate = 5-phospho-alpha-D-ribose 1-diphosphate + anthranilate [RHEA:11768]
Step 3 of 5: phosphoribosylanthranilate isomerase (EC 5.3.1.24). Genes: trpF (C7477_12734, A0A318T1B2)
  N-(5-phospho-beta-D-ribosyl)anthranilate = 1-(2-carboxyphenylamino)-1-deoxy-D-ribulose 5-phosphate [RHEA:21540]
Step 4 of 5: indole-3-glycerol-phosphate synthase (EC 4.1.1.48). Genes: trpC (C7477_108129, A0A318T2X9)
  1-(2-carboxyphenylamino)-1-deoxy-D-ribulose 5-phosphate + H(+) = (1S,2R)-1-C-(indol-3-yl)glycerol 3-phosphate + CO2 + H2O [RHEA:23476]
Step 5 of 5: tryptophan synthase (EC 4.2.1.20). Genes: trpB (C7477_12735, A0A318SWT1), trpA (C7477_12737, A0A318SY98)
  (1S,2R)-1-C-(indol-3-yl)glycerol 3-phosphate + L-serine = D-glyceraldehyde 3-phosphate + L-tryptophan + H2O [RHEA:10532]

Pathway: L-tryptophan biosynthesis (amino-acid biosynthesis) in Paramesorhizobium leguminum.
